A KEGG organism pathway
Organism: Streptococcus anginosus SA1 (Prokaryotes > Bacteria > Bacilli > Streptococcus)
The steps and any description are KEGG's general ones. This genome's genes are matched to them by orthology.

Reaction sequence 1
1. Acetyl-CoA <=> Acetyl phosphate. Acetyl-CoA + Orthophosphate <=> CoA + Acetyl phosphate (R00230, EC 2.3.1.8). Catalysed by phosphate acetyltransferase: eutD (DK43_04590).
2. Acetyl phosphate <=> Acetate. ATP + Acetate <=> ADP + Acetyl phosphate (R00315, EC 2.7.2.1). Catalysed by acetate kinase: DK43_09095.

Further reactions
  Acetyl-CoA => Malonyl-CoA. ATP + Acetyl-CoA + HCO3- <=> ADP + Orthophosphate + Malonyl-CoA (R00742, EC 6.4.1.2). Catalysed by acetyl-CoA carboxylase, biotin carboxylase subunit: DK43_08710; acetyl-CoA carboxylase carboxyl transferase subunit alpha: DK43_08700; acetyl-CoA carboxylase carboxyl transferase subunit beta: DK43_08705; acetyl-CoA carboxylase biotin carboxyl carrier protein: DK43_08720.
  Acetoacetyl-CoA => Acetyl-CoA. 2 Acetyl-CoA <=> CoA + Acetoacetyl-CoA (R00238, EC 2.3.1.9). Catalysed by acetyl-CoA C-acetyltransferase: DK43_05430.
  Pyruvate => Phosphoenolpyruvate. ATP + Pyruvate + Orthophosphate <=> AMP + Phosphoenolpyruvate + Diphosphate (R00206, EC 2.7.9.1). Catalysed by pyruvate, orthophosphate dikinase: DK43_06405.
  Phosphoenolpyruvate => Oxaloacetate. Orthophosphate + Oxaloacetate <=> H2O + Phosphoenolpyruvate + CO2 (R00345, EC 4.1.1.31). Catalysed by phosphoenolpyruvate carboxylase: DK43_03540.
  2-Oxoglutarate => Isocitrate. Isocitrate + NADP+ <=> 2-Oxoglutarate + CO2 + NADPH + H+ (R00267, EC 1.1.1.42). Catalysed by isocitrate dehydrogenase: DK43_07450.
  Isocitrate => cis-Aconitate. Isocitrate <=> cis-Aconitate + H2O (R01900, EC 4.2.1.3). Catalysed by aconitate hydratase A / 2-methylisocitrate dehydratase: DK43_07460.
  cis-Aconitate => Citrate. Citrate <=> cis-Aconitate + H2O (R01325, EC 4.2.1.3). Catalysed by aconitate hydratase A / 2-methylisocitrate dehydratase: DK43_07460.
  Formate + Tetrahydrofolate => 10-Formyltetrahydrofolate. Tetrahydrofolate + Formate + ATP <=> ADP + Orthophosphate + 10-Formyltetrahydrofolate (R00943, EC 6.3.4.3). Catalysed by formate--tetrahydrofolate ligase: DK43_04630.
  10-Formyltetrahydrofolate => 5,10-Methenyltetrahydrofolate. 5,10-Methenyltetrahydrofolate + H2O <=> 10-Formyltetrahydrofolate + H+ (R01655, EC 3.5.4.9). Catalysed by methylenetetrahydrofolate dehydrogenase (NADP+) / methenyltetrahydrofolate cyclohydrolase: DK43_02995.
  5,10-Methenyltetrahydrofolate => 5,10-Methylenetetrahydrofolate. 5,10-Methylenetetrahydrofolate + NADP+ <=> 5,10-Methenyltetrahydrofolate + NADPH (R01220, EC 1.5.1.5). Catalysed by methylenetetrahydrofolate dehydrogenase (NADP+) / methenyltetrahydrofolate cyclohydrolase: DK43_02995.
  5,10-Methylenetetrahydrofolate => 5-Methyltetrahydrofolate. 5-Methyltetrahydrofolate + NAD+ <=> 5,10-Methylenetetrahydrofolate + NADH + H+ (R07168, EC 1.5.1.54). Catalysed by methylenetetrahydrofolate reductase (NADH): DK43_01655.

Compounds on the reference map, across all species
CO2; Pyruvate; Acetyl-CoA; 2-Oxoglutarate; Acetate; Oxaloacetate; Succinate; Glyoxylate; Formate; Phosphoenolpyruvate; Malonyl-CoA; Succinyl-CoA; Propanoyl-CoA; Tetrahydrofolate; Fumarate; 5,10-Methylenetetrahydrofolate; (S)-Malate; Citrate; 3-Oxopropanoate; Acetyl phosphate; Succinate semialdehyde; 10-Formyltetrahydrofolate; CO; HCO3-; Isocitrate; Acetoacetyl-CoA; cis-Aconitate; 5-Methyltetrahydrofolate; 5,10-Methenyltetrahydrofolate; (3S)-Citryl-CoA; (S)-Methylmalonyl-CoA; Crotonoyl-CoA; Propenoyl-CoA; 4-Hydroxybutanoic acid; (3S)-Citramalyl-CoA; 3-Hydroxypropanoate; (S)-3-Hydroxybutanoyl-CoA; (R)-Methylmalonyl-CoA; L-Malyl-CoA; 3-Hydroxypropionyl-CoA; L-erythro-3-Methylmalyl-CoA; 2-Methylfumaryl-CoA; 4-Hydroxybutyryl-CoA; 3-Methylfumaryl-CoA

This pathway is Carbon fixation pathways in prokaryotes - Streptococcus anginosus SA1.
KEGG pathway sans00720
Class: Metabolism > Energy metabolism

Carbon fixation is an important pathway for autotrophs living in various environments. Plants and cyanobacteria fix CO2 as organic compounds using solar energy mainly by the reductive pentose phosphate cycle (also called Calvin cycle, Calvin-Benson cycle, or Calvin-Benson-Bassham cycle). There are, at least, five additional carbon fixation pathways known to exist in autotrophic bacteria and archaea, which differ in reducing compounds, energy source, and oxygen sensitivity of enzymes. (i) The reductive citric acid cycle (Arnon-Buchanan cycle) is found in microaerophiles and anaerobes, such as green sulfur bacteria. In one complete turn of this cycle, four molecules of CO2 are fixed by the enzymes that are sensitive to oxygen, resulting in the production of one molecule of oxaloacetate, which is itself an intermediate of the cycle. (ii) The reductive acetyl-CoA pathway (Wood-Ljungdahl pathway) is found in strictly anaerobic bacteria and archaea (Proteobacteria, Planctomycetes, Spirochaetes, and Euryarchaeota), some of which are methane-forming. A bifunctional enzyme, carbon monoxide dehydrogenase/acetyl-CoA synthase, catalyzes the reactions from CO2 to CO and from CO2 to a methyl group, and then to generate acetyl-CoA. (iii) The 3-hydroxypropionate bicycle is found in some green non-sulphur bacteria of the family Chloroflexaceae. In one complete turn of this bicycle, three molecules of bicarbonate are converted into one molecule of pyruvate. In addition, this bicycle provides the secondary benefit of useful intermediates for biosynthesis: acetyl-CoA, glyoxylate, and succinyl-CoA. (iv) The hydroxypropionate-hydroxybutyrate cycle is found in aerobic Crenarchaeota, Acidianus, Metallosphaera, and Sulfolobales. Some of the intermediates and the carboxylation reactions are the same as in the 3-hydroxypropionate bicycle. One complete turn of this cycle generates two molecules of acetyl-CoA, one of which is reutilized in the the cycle and the other is removed for cell material biosynthesis. (v) The dicarboxylate-hydroxybutyrate cycle was named after its intermediates: succinate (a kind of dicarboxylate) and hydroxybutyrate. This cycle has been found only in Ignicoccus hospitals, a strictly anaerobic hyperthermophilic archaea. Recent genome study suggests that this cycle may exist in Desulfurococcales (to which Ignicoccus belongs) and Thermoproteales (a taxon close to the origin of archaea). The first half of the cycle, from acetyl-CoA to succinate-CoA, corresponds to the reductive citric acid cycle and the latter half of the cycle, from succinate-CoA to two molecules of acetyl-CoA, corresponds to the hydroxypropionate-hydroxybutyrate cycle.

Modules complete in this genome
  Phosphate acetyltransferase-acetate kinase pathway, acetyl-CoA => acetate (M00579)

Related pathways
  Carbon fixation by Calvin cycle
